AGORA2 Brachyspira aalborgi PC2777IV: genome-scale metabolic model of Brachyspira aalborgi PC2777IV (version 2.01)
AGORA2 reconstructs the metabolism of human-associated microbes: drafts from KBase/ModelSEED refined with the DEMETER pipeline (Heinken et al. 2023, PMID 36658342).

The model has 1096 reactions, 1052 metabolites and 474 genes. Metabolites by compartment: cytosol 822, extracellular space 115, periplasm 115.

Subsystems (reactions, genes):
- Transport, periplasmatic: 236, 0
- Glycerophospholipid metabolism: 136, 16
- Exchange/demand reaction: 124, 105
- Fatty acid synthesis: 98, 9
- Nucleotide interconversion: 41, 19
- Lipopolysaccharide biosynthesis: 30, 14
- Glycolysis/gluconeogenesis: 28, 29
- Valine, leucine, and isoleucine metabolism: 22, 13
- Peptide metabolism: 18, 5
- Cell wall biosynthesis: 18, 16
- Pentose phosphate pathway: 15, 15
- Methionine and cysteine metabolism: 14, 10
- Arginine and proline metabolism: 13, 13
- Pyruvate metabolism: 13, 19
- Terpenoid backbone biosynthesis: 13, 8
- Folate metabolism: 12, 10
- Ubiquinone and other terpenoid-quinone biosynthesis: 12, 0
- Fructose and mannose metabolism: 12, 12
- Aminosugar metabolism: 11, 18
- Purine synthesis: 11, 9
- Glycine, serine, alanine, and threonine metabolism: 11, 13
- NAD metabolism: 11, 12
- Vitamin B6 metabolism: 10, 6
- Vitamin B2 metabolism: 10, 8
- Histidine metabolism: 10, 10
- Tryptophan metabolism: 9, 8
- Fatty acid oxidation: 9, 7
- Pyrimidine synthesis: 9, 14
- Phenylalanine metabolism: 9, 10
- Purine catabolism: 8, 7
- Pentose and glucuronate interconversions: 8, 8
- CoA synthesis: 8, 5
- Citric acid cycle: 7, 6
- Pyrimidine catabolism: 7, 6
- Vitamin B12 metabolism: 6, 1
- Reactions with no subsystem: 6, 2
- Starch and sucrose metabolism: 6, 6
- Lysine metabolism: 5, 5
- Urea cycle: 5, 5
- Alanine and aspartate metabolism: 5, 5
- Galactose metabolism: 5, 11
- Glutamate metabolism: 5, 8
- Glutathione metabolism: 4, 6
- Butanoate metabolism: 4, 5
- Nucleotide salvage pathway: 4, 4
- Unassigned: 4, 5
- Propanoate metabolism: 3, 4
- Cholesterol metabolism: 3, 2
- Plant polysaccharide degradation: 3, 1
- Inositol phosphate metabolism: 3, 1
- Tyrosine metabolism: 3, 4
- Nucleotide sugar metabolism: 2, 2
- Glyoxylate and dicarboxylate metabolism: 2, 3
- Others: 2, 3
- ROS detoxification: 2, 3
- Thiamine metabolism: 2, 2
- Beta-alanine metabolism: 1, 1
- Biotin metabolism: 1, 1
- Heme synthesis: 1, 1
- tRNA Charging: 1, 1
- Miscellaneous: 1, 0
- Biosynthesis of siderophore group nonribosomal peptides: 1, 1
- Oxidative phosphorylation: 1, 0
- Selenoamino acid metabolism: 1, 1
- Sulfur metabolism: 1, 2